Organism: Petunia axillaris
Source: MapMan bin assignment (PLAZA 5.0)

Genes assigned to this bin (1):
- Peaxi162Scf00267g00021

MapMan bin: Enzyme classification > EC_1 oxidoreductases > EC_1.18 oxidoreductase acting on iron-sulfur protein as donor
Identifier: 50.1.17
Parent bin: Enzyme classification > EC_1 oxidoreductases
